Morphine addiction - Cercocebus atys (sooty mangabey)
KEGG pathway caty05032
Organism: Cercocebus atys (sooty mangabey) (Eukaryotes > Animals > Mammals > Primates)
Derived from the reference map by orthology, which does not show that the pathway is active here.
Class: Human Diseases > Substance dependence

## Interactions and regulation (reference wiring, genes placed by orthology)
* 4-Aminobutanoate activates GABRA6 group (GABRA6, GABRA1, GABRA5, GABRA3, GABRA4, GABRA2, GABRB2, GABRB3, GABRB1, GABRG1, GABRG2, GABRG3, GABRD, GABRE, GABRQ, GABRP, GABRR3, GABRR2, GABRR1) and GABBR2/GABBR1.
* GABBR2/GABBR1 activates GNAI2 group (GNAI2, GNAI1, GNAI3, GNAO1, GNB1, GNB2, GNB3, GNB4, GNB5, GNG2, GNG3, GNG5, GNG11, GNG12, GNGT1, GNGT2, 105581531 [GNG11], 105601524 [GNG12]).
* GNAI2 group activates KCNJ6.
* Morphine sulfate (USP)/Morphine hydrochloride hydrate (JP19)/Morphine (BAN) activates OPRM1.
* OPRM1 activates GNAI2 group.
* GNAI2 group activates KCNJ3 group (KCNJ3, KCNJ6, KCNJ9, KCNJ5).
* GNAI2 group inhibits ADCY1 group (ADCY1, ADCY2, ADCY3, ADCY4, ADCY5, ADCY6, ADCY7, ADCY8, ADCY9) and CACNA1A/CACNA1B.
* ADCY1 group activates 3',5'-Cyclic AMP.
* 3',5'-Cyclic AMP activates PRKACG/PRKACB/PRKACA.
* GRK3 group (GRK3, GRK2, GRK5, GRK6, GRK4) activates OPRM1 by phosphorylation.
* OPRM1 activates 105585318 [GNAS]/105585319 [GNAS].
* GNAI2 group activates ADCY1 group.
* PRKACG/PRKACB/PRKACA activates GNAI2 group by phosphorylation.
* 105585318 [GNAS]/105585319 [GNAS] activates ADCY1 group.
* Dopamine activates DRD1.
* DRD1 activates 105585318 [GNAS]/105585319 [GNAS].
* ARRB1/ARRB2 binds OPRM1.
* PRKCA/PRKCB/PRKCG activates ADCY1 group.
* PRKCA/PRKCB/PRKCG activates GNAI2 group by phosphorylation.
* Adenosine activates ADORA1.

## Genes
* GRK3 (105575649): beta-adrenergic receptor kinase 2 isoform X1 [K00910; EC 2.7.11.15]
* GRK2 (105577363): beta-adrenergic receptor kinase 1 [K00910; EC 2.7.11.15]
* PRKCA (105599331): protein kinase C alpha type isoform X1 [K02677; EC 2.7.11.13]
* DRD1 (105581684): D(1A) dopamine receptor [K04144]
* OPRM1 (105588864): mu-type opioid receptor isoform X1 [K04215]
* ADORA1 (105575750): adenosine receptor A1 [K04265]
* CACNA1A (105601562): voltage-dependent P/Q-type calcium channel subunit alpha-1A isoform X1 [K04344]
* PRKACG (105584148): cAMP-dependent protein kinase catalytic subunit gamma [K04345; EC 2.7.11.11]
* PRKACB (105593561): cAMP-dependent protein kinase catalytic subunit beta isoform X1 [K04345; EC 2.7.11.11]
* PRKACA (105601580): cAMP-dependent protein kinase catalytic subunit alpha [K04345; EC 2.7.11.11]
* GNG12 (105595886): guanine nucleotide-binding protein G(I)/G(S)/G(O) subunit gamma-12 [K04347]
* 105601524: guanine nucleotide-binding protein G(I)/G(S)/G(O) subunit gamma-12 [K04347]
* ARRB1 (105578731): beta-arrestin-1 isoform X1 [K04439]
* ARRB2 (105583572): beta-arrestin-2 isoform X1 [K04439]
* GNAO1 (105588486): guanine nucleotide-binding protein G(o) subunit alpha isoform X1 [K04534]
* GNB1 (105594434): guanine nucleotide-binding protein G(I)/G(S)/G(T) subunit beta-1 [K04536]
* GNB2 (105584442): guanine nucleotide-binding protein G(I)/G(S)/G(T) subunit beta-2 [K04537]
* GNB4 (105597720): guanine nucleotide-binding protein subunit beta-4 [K04538]
* GNB5 (105601141): guanine nucleotide-binding protein subunit beta-5 [K04539]
* GNG3 (105577543): guanine nucleotide-binding protein G(I)/G(S)/G(O) subunit gamma-3 [K04540]
* GNG5 (105580742): guanine nucleotide-binding protein G(I)/G(S)/G(O) subunit gamma-5 [K04542]
* 105581531: guanine nucleotide-binding protein G(I)/G(S)/G(O) subunit gamma-11 [K04546]
* GNG11 (105592180): LOW QUALITY PROTEIN: guanine nucleotide-binding protein G(I)/G(S)/G(O) subunit gamma-11 [K04546]
* GNGT1 (105592179): guanine nucleotide-binding protein G(T) subunit gamma-T1 [K04548]
* GNGT2 (105579462): guanine nucleotide-binding protein G(I)/G(S)/G(O) subunit gamma-T2 [K04549]
* GABBR2 (105593043): gamma-aminobutyric acid type B receptor subunit 2 [K04615]
* GABBR1 (105600882): gamma-aminobutyric acid type B receptor subunit 1 isoform X1 [K04615]
* GNAI2 (105573715): guanine nucleotide-binding protein G(i) subunit alpha-2 [K04630]
* GNAI1 (105583233): guanine nucleotide-binding protein G(i) subunit alpha-1 [K04630]
* GNAI3 (105594342): guanine nucleotide-binding protein G(k) subunit alpha [K04630]
* 105585318: guanine nucleotide-binding protein G(s) subunit alpha [K04632]
* 105585319: guanine nucleotide-binding protein G(s) subunit alpha [K04632]
* CACNA1B (105580650): voltage-dependent N-type calcium channel subunit alpha-1B isoform X1 [K04849]
* KCNJ3 (105575989): G protein-activated inward rectifier potassium channel 1 isoform X1 [K04997]
* KCNJ5 (105582639): G protein-activated inward rectifier potassium channel 4 [K04999]
* KCNJ6 (105575434): G protein-activated inward rectifier potassium channel 2 isoform X1 [K05000]
* KCNJ9 (105589290): G protein-activated inward rectifier potassium channel 3 isoform X1 [K05002]
* GABRA6 (105581597): gamma-aminobutyric acid receptor subunit alpha-6 isoform X1 [K05175]
* GABRA1 (105581598): gamma-aminobutyric acid receptor subunit alpha-1 [K05175]
* GABRA5 (105592989): gamma-aminobutyric acid receptor subunit alpha-5 isoform X1 [K05175]
* GABRA3 (105595472): gamma-aminobutyric acid receptor subunit alpha-3 [K05175]
* GABRA4 (105596114): gamma-aminobutyric acid receptor subunit alpha-4 isoform X1 [K05175]
* GABRA2 (105596139): LOW QUALITY PROTEIN: gamma-aminobutyric acid receptor subunit alpha-2 [K05175]
* GABRB2 (105581596): gamma-aminobutyric acid receptor subunit beta-2 isoform X1 [K05181]
* GABRB3 (105592990): gamma-aminobutyric acid receptor subunit beta-3 isoform X1 [K05181]
* GABRB1 (105596113): gamma-aminobutyric acid receptor subunit beta-1 isoform X1 [K05181]
* GABRD (105594438): gamma-aminobutyric acid receptor subunit delta [K05184]
* GABRE (105595475): gamma-aminobutyric acid receptor subunit epsilon [K05185]
* GABRG1 (105571335): gamma-aminobutyric acid receptor subunit gamma-1 isoform X1 [K05186]
* GABRG2 (105581602): gamma-aminobutyric acid receptor subunit gamma-2 isoform X1 [K05186]
* GABRG3 (105592987): gamma-aminobutyric acid receptor subunit gamma-3 [K05186]
* GABRP (105581642): gamma-aminobutyric acid receptor subunit pi isoform X1 [K05189]
* GABRR3 (105583560): gamma-aminobutyric acid receptor subunit rho-3 [K05190]
* GABRR2 (105588984): gamma-aminobutyric acid receptor subunit rho-2 isoform X1 [K05190]
* GABRR1 (105588986): gamma-aminobutyric acid receptor subunit rho-1 isoform X1 [K05190]
* GABRQ (105595471): gamma-aminobutyric acid receptor subunit theta [K05192]
* GNB3 (105583036): guanine nucleotide-binding protein G(I)/G(S)/G(T) subunit beta-3 [K07825]
* GNG2 (105586615): guanine nucleotide-binding protein G(I)/G(S)/G(O) subunit gamma-2 [K07826]
* ADCY1 (105588320): adenylate cyclase type 1 [K08041; EC 4.6.1.1]
* ADCY2 (105585972): adenylate cyclase type 2 isoform X1 [K08042; EC 4.6.1.1]
* ADCY3 (105578529): adenylate cyclase type 3 isoform X1 [K08043; EC 4.6.1.1]
* ADCY4 (105600225): adenylate cyclase type 4 isoform X1 [K08044; EC 4.6.1.1]
* ADCY5 (105589787): adenylate cyclase type 5 isoform X1 [K08045; EC 4.6.1.1]
* ADCY6 (105580404): adenylate cyclase type 6 isoform X1 [K08046; EC 4.6.1.1]
* ADCY7 (105588901): adenylate cyclase type 7 isoform X1 [K08047; EC 4.6.1.1]
* ADCY8 (105588369): adenylate cyclase type 8 isoform X1 [K08048; EC 4.6.1.1]
* ADCY9 (105572097): adenylate cyclase type 9 isoform X1 [K08049; EC 4.6.1.1]
* GRK5 (105577971): G protein-coupled receptor kinase 5 isoform X1 [K08291; EC 2.7.11.16]
* GRK6 (105581727): G protein-coupled receptor kinase 6 isoform X1 [K08291; EC 2.7.11.16]
* GRK4 (105585464): G protein-coupled receptor kinase 4 isoform X1 [K08291; EC 2.7.11.16]
* PDE4A (105571284): cAMP-specific 3',5'-cyclic phosphodiesterase 4A [K13293; EC 3.1.4.53]
* PDE4D (105573787): cAMP-specific 3',5'-cyclic phosphodiesterase 4D isoform X1 [K13293; EC 3.1.4.53]
* PDE4B (105595909): cAMP-specific 3',5'-cyclic phosphodiesterase 4B isoform X1 [K13293; EC 3.1.4.53]
* PDE4C (105601694): cAMP-specific 3',5'-cyclic phosphodiesterase 4C isoform X1 [K13293; EC 3.1.4.53]
* PDE3B (105595722): cGMP-inhibited 3',5'-cyclic phosphodiesterase B isoform X1 [K13296; EC 3.1.4.17]
* PDE11A (105579870): dual 3',5'-cyclic-AMP and -GMP phosphodiesterase 11A isoform X1 [K13298; EC 3.1.4.17, 3.1.4.35]
* PDE1A (105579901): calcium/calmodulin-dependent 3',5'-cyclic nucleotide phosphodiesterase 1A isoform X1 [K13755; EC 3.1.4.17]
* PDE1B (105580232): calcium/calmodulin-dependent 3',5'-cyclic nucleotide phosphodiesterase 1B isoform X1 [K13755; EC 3.1.4.17]
* PDE1C (105596330): calcium/calmodulin-dependent 3',5'-cyclic nucleotide phosphodiesterase 1C isoform X1 [K13755; EC 3.1.4.17]
* SLC32A1 (105582381): vesicular inhibitory amino acid transporter [K15015]
* PDE2A (105578787): cGMP-dependent 3',5'-cyclic phosphodiesterase isoform X1 [K18283; EC 3.1.4.17]
* PDE7A (105585211): high affinity cAMP-specific 3',5'-cyclic phosphodiesterase 7A isoform X1 [K18436; EC 3.1.4.53]
* PDE7B (105600410): LOW QUALITY PROTEIN: cAMP-specific 3',5'-cyclic phosphodiesterase 7B [K18436; EC 3.1.4.53]
* PDE8A (105574031): high affinity cAMP-specific and IBMX-insensitive 3',5'-cyclic phosphodiesterase 8A isoform X1 [K18437; EC 3.1.4.53]
* PDE8B (105599183): high affinity cAMP-specific and IBMX-insensitive 3',5'-cyclic phosphodiesterase 8B isoform X1 [K18437; EC 3.1.4.53]
* PDE10A (105594220): cAMP and cAMP-inhibited cGMP 3',5'-cyclic phosphodiesterase 10A isoform X1 [K18438; EC 3.1.4.17, 3.1.4.35]
* PDE3A (105585076): cGMP-inhibited 3',5'-cyclic phosphodiesterase A isoform X1 [K19021; EC 3.1.4.17]
* PRKCB (105586076): protein kinase C beta type isoform X1 [K19662; EC 2.7.11.13]
* PRKCG (105595654): protein kinase C gamma type [K19663; EC 2.7.11.13]
